MapMan bin: Chromatin organisation > post-translational histone modification > histone acetylation > NuA4 histone acetyltransferase complex > assembly platform > assembly platform component TRA1
Species: Setaria viridis
Database: MapMan bin assignment (PLAZA 5.0)
Identifier: 12.3.1.1.2.2
Parent bin: Chromatin organisation > post-translational histone modification > histone acetylation > NuA4 histone acetyltransferase complex > assembly platform

Genes assigned to this bin (1):
- LOC117845326 (uncharacterized LOC117845326)
